5-phospho-alpha-D-ribose 1-diphosphate biosynthesis in Acinetobacter guerrae

Class: Metabolic intermediate biosynthesis. Proteins placed by automatic annotation (unreviewed entries).

Sub-pathway: 5-phospho-alpha-D-ribose 1-diphosphate from D-ribose 5-phosphate (route I)
Step 1 of 1: ribose-phosphate diphosphokinase (EC 2.7.6.1). Genes: prs (D7V21_01385, A0A3A8F6A6)
  D-ribose 5-phosphate + ATP = 5-phospho-alpha-D-ribose 1-diphosphate + AMP + H(+) [RHEA:15609]
